Organism: Anacardium occidentale
Source: CashewCyc enzyme list, placed on PMN pathways by enzyme name (computationally predicted pathway/genome database)

Steps:
1. a tetrahydrofolate + n-1 H2O => 5,6,7,8-tetrahydrofolate + n-1 L-glutamate (EC 3.4.19.9)
   enzyme: Folatepolyglutamate(n), encoded by Anaoc.0634s0016, Anaoc.0001s2093
   follows step 2
2. a folylpolyglutamate(n) + L-glutamate + ATP => a folylpolyglutamate(n) + phosphate + ADP (EC 6.3.2.17)
   enzyme: Tetrahydrofolate synthase, encoded by Anaoc.0011s0775, Anaoc.0016s1117, Anaoc.0010s0494

Genes (5): Anaoc.0634s0016, Anaoc.0001s2093, Anaoc.0011s0775, Anaoc.0016s1117, Anaoc.0010s0494

Pathway name: folate polyglutamylation II

Identifier: PWY-2161B-PMN
Pathway class: Folate Biosynthesis
Linked pathways: tetrahydrofolate biosynthesis II

Summary (from the reference record of this pathway):
General background: Folates represent key compounds involved in one-carbon metabolism including the biosynthesis of methionine, purines, thymidylate and panthotenate [PMID 11337394]. In general, tetrahydrofolates have a γ-linked polyglutamyl tail with up to seven residues linked to the first glutamate which are subject to ongoing synthesis and turnover [PMID 11960743]. The polyglutamyl tail has been discussed as critical pre-condition for enzyme activity; whereas in contrast to that most carriers prefer monoglutamates [PMID 11310973] About the pathway: There are two enzymes involved in this pathway, the folylpolyglutamate synthase that catalyzes the conversion of folates to polyglutamates and the γ-glutamyl hydrolase (also referred to as pteroyl-γ-glutamyl hydrolase that catalyzes the opposite reaction. Both folypolylglutamate synthase and γ-glutamyl hydrolase exist in Arabidopsis as small gene families. Three cDNA's encoded for folylpolyglutamate synthetase activity (FPGS) but did not exhibit any dihydrofolate synthetase activity (DHFS). The FPGS in generating the polyglutamylated isoforms prevent the transport of unconjugated tetrahydrofolates and process their cell-compartment-dependent biosynthesis [PMID 11752472]. The γ-glutamyl hydrolase has been shown to exist in Arabidopsis in a small family of genes that are tandemly arranged on chromosome 1. Two out of those three genes encoding for the hydrolase have been recombinant expressed and partially characterized in E. coli. They differ in terms of their cleavage pattern indicating that they may complement each other in hydrolyzing the polyglutamyl tail in vivo [PMID 15961386]. It is also interesting to notice the finding that folate deglutamylation may occur extracellularly in plants although the physiological meaning remains to be determined [PMID 8912628].
